Clusters of the STRING functional association network
Organism: Trinickia caryophylli

Serine carboxypeptidase, and Beta-galactosidase: SMF00224.1, SMF06268.1, SMF03696.1, SMF10257.1, SMF29336.1
Mixed, incl. Arginine catabolic process to succinate, and Carbonic anhydrase: SME93579.1, SMF05531.1, SMF05539.1, SMF17309.1, argD, SMF23382.1, SMF23386.1, astD, astB, astE, SMF36507.1, SMF36530.1, SMF36547.1, aceK, SMF36559.1, SMF53136.1, SMF63083.1, SMF63093.1, SMF63111.1, SMF63246.1, SMF67942.1, SMF74305.1, SMF74312.1, SMF74317.1, SMF76463.1, SMF76470.1, SMF76997.1, SMF77004.1, SMF77010.1, SMF77016.1
Mixed, incl. Arginine catabolic process to succinate, and Integrase, DNA-binding domain: SME93579.1, SMF05531.1, SMF05539.1, SMF17309.1, argD, SMF23382.1, SMF23386.1, astD, astB, astE, SMF63246.1, SMF67942.1, SMF74305.1, SMF74312.1, SMF74317.1, SMF76463.1, SMF76470.1
Arginine catabolic process to succinate, and Orn/Lys/Arg decarboxylase, N-terminal: argD, SMF23382.1, SMF23386.1, astD, astB, astE, SMF63246.1, SMF67942.1, SMF76463.1, SMF76470.1
Arginine catabolic process to succinate: SMF23382.1, SMF23386.1, astD, astB, astE
Mixed, incl. Carbonic anhydrase, and Protein phosphatase: SMF36507.1, SMF36530.1, SMF36547.1, aceK, SMF36559.1, SMF53136.1, SMF63083.1, SMF63093.1, SMF63111.1, SMF76997.1, SMF77004.1, SMF77010.1, SMF77016.1
Mixed, incl. Carbonic anhydrase, and Gamma carbonic anhydrase-like: SMF36547.1, SMF53136.1, SMF76997.1, SMF77004.1, SMF77010.1, SMF77016.1
Mixed, incl. Purine nucleobase metabolic process, and Nickel cation binding: ureG, ureF, ureE, ureC, ureB, ureA, ureD, SME98888.1, SME98917.1, SME98944.1, SME98969.1, SME98975.1, SMF15464.1, SMF17926.1, SMF17941.1, SMF17954.1, SMF17964.1, SMF17978.1, tadA, SMF17998.1, SMF18011.1, SMF18014.1, alc, allA, SMF18049.1, SMF18139.1, SMF18151.1, SMF18161.1, hutH, SMF23066.1, hutU, SMF23102.1, hutI, SMF23120.1, SMF23136.1, SMF26423.1, SMF30438.1, SMF30454.1, SMF30469.1, SMF30484.1, SMF37591.1, SMF37602.1, SMF42040.1, SMF52239.1, alc-2, allA-2, SMF68112.1, SMF68125.1, SMF68132.1, SMF68143.1, SMF68150.1, SMF68157.1, SMF68163.1, SMF70399.1, SMF70404.1, SMF83084.1, SMF83090.1, SMF83077.1
Mixed, incl. Purine nucleobase metabolic process, and Nickel cation binding: ureG, ureF, ureE, ureC, ureB, ureA, ureD, SME98888.1, SME98917.1, SME98944.1, SME98969.1, SME98975.1, SMF17926.1, SMF17941.1, SMF17954.1, SMF17964.1, SMF17978.1, tadA, SMF17998.1, SMF18011.1, SMF18014.1, alc, allA, SMF18049.1, SMF18139.1, SMF18151.1, SMF18161.1, SMF30438.1, SMF30454.1, SMF30469.1, SMF30484.1, SMF37591.1, SMF37602.1, SMF42040.1, SMF52239.1, alc-2, allA-2, SMF68112.1, SMF68125.1, SMF68132.1, SMF68143.1, SMF68150.1, SMF68157.1, SMF68163.1, SMF70399.1, SMF70404.1, SMF83084.1, SMF83090.1, SMF83077.1
Mixed, incl. Purine nucleobase metabolic process, and Nickel cation binding: ureG, ureF, ureE, ureC, ureB, ureA, ureD, SME98888.1, SME98917.1, SME98944.1, SME98969.1, SME98975.1, SMF18011.1, SMF18014.1, alc, allA, SMF18139.1, SMF18151.1, SMF18161.1, SMF30438.1, SMF30454.1, SMF30469.1, SMF30484.1, SMF37591.1, SMF37602.1, SMF42040.1, SMF52239.1, alc-2, allA-2, SMF68112.1, SMF68125.1, SMF68132.1, SMF68143.1, SMF68150.1, SMF68157.1, SMF68163.1, SMF70399.1, SMF70404.1, SMF83084.1, SMF83090.1, SMF83077.1
Mixed, incl. [2Fe-2S]-binding, and Aldehyde oxidase/xanthine dehydrogenase, a/b hammerhead: SME98888.1, SME98917.1, SME98944.1, SME98969.1, SME98975.1, SMF18161.1, SMF30438.1, SMF30454.1, SMF30469.1, SMF30484.1, SMF37591.1, SMF37602.1, SMF42040.1, SMF52239.1, SMF68112.1, SMF68125.1, SMF68132.1, SMF68143.1, SMF68150.1, SMF68157.1, SMF68163.1, SMF70399.1, SMF70404.1, SMF83084.1, SMF83090.1, SMF83077.1
Mixed, incl. [2Fe-2S]-binding, and Aldehyde oxidase/xanthine dehydrogenase, a/b hammerhead: SME98888.1, SME98917.1, SME98944.1, SME98969.1, SME98975.1, SMF30438.1, SMF30454.1, SMF30469.1, SMF30484.1, SMF37591.1, SMF37602.1, SMF68112.1, SMF68125.1, SMF68132.1, SMF68163.1, SMF70399.1, SMF70404.1, SMF83084.1, SMF83090.1, SMF83077.1
[2Fe-2S]-binding, and Aldehyde oxidase/xanthine dehydrogenase, a/b hammerhead: SMF30438.1, SMF30454.1, SMF30469.1, SMF30484.1, SMF37591.1, SMF37602.1, SMF68112.1, SMF68125.1, SMF68132.1, SMF68163.1, SMF70399.1, SMF70404.1, SMF83084.1, SMF83090.1, SMF83077.1
Nucleoside salvage, and Molybdopterin dehydrogenase, FAD-binding: SMF30438.1, SMF30454.1, SMF30469.1, SMF30484.1, SMF37591.1, SMF37602.1, SMF68112.1, SMF68125.1, SMF68132.1, SMF68163.1
Molybdopterin dehydrogenase, FAD-binding, and XdhC- CoxI: SMF30454.1, SMF30469.1, SMF68112.1, SMF68132.1, SMF68163.1
Hypoxanthine metabolic process, and Aldehyde oxidase/xanthine dehydrogenase: SME98888.1, SME98917.1, SME98944.1, SME98969.1, SME98975.1
Carbon monoxide dehydrogenase subunit G, and Uncharacterised protein family CoxE-like: SMF42040.1, SMF52239.1, SMF68143.1, SMF68150.1, SMF68157.1
Cellular amide catabolic process, and Nickel cation binding: ureG, ureF, ureE, ureC, ureB, ureA, ureD, SMF18011.1, SMF18014.1, alc, allA, SMF18139.1, SMF18151.1, alc-2, allA-2
Purine metabolism, and NodB homology domain: SMF18011.1, SMF18014.1, alc, allA, SMF18151.1
Ammonia ligase activity, and Polyamine catabolic process: SMF03392.1, SMF26303.1, SMF26310.1, SMF26346.1, SMF26400.1, SMF26407.1
Nickel cation binding: ureG, ureF, ureE, ureC, ureB, ureA
Mixed, incl. GtrA-like protein, and Peptidase family S66: SMF17926.1, SMF17941.1, SMF17954.1, SMF17964.1, SMF17978.1, tadA, SMF17998.1
Histidine metabolism, and Formimidoylglutamase activity: hutH, hutU, hutI, SMF23120.1, SMF23136.1
Mixed, incl. Nucleoside transport, and Nucleoside catabolic process: SMF62933.1, SMF62941.1, SMF62952.1, SMF62958.1, SMF62980.1
Amino acid ABC transporter, permease protein, 3-TM domain, and Solute-binding protein family 3/N-terminal domain of MltF: SME93399.1, SME93415.1, SME93427.1, SME93435.1, SME97141.1, SME97149.1, SME97158.1, SME97168.1, SMF05547.1, SMF05554.1, SMF05561.1, SMF05574.1, SMF15566.1, SMF15573.1, SMF15578.1, SMF15583.1, SMF23328.1, SMF23336.1, SMF23341.1, SMF23488.1, SMF55719.1, SMF55725.1, SMF55734.1, SMF57749.1, SMF58393.1, SMF59694.1, SMF59702.1, SMF63440.1, SMF63428.1, SMF63433.1, SMF63436.1, SMF67930.1, SMF76824.1, SMF76832.1, SMF76841.1, SMF78603.1, SMF81038.1, SMF81043.1, SMF81047.1, SMF81052.1
Amino acid ABC transporter, permease protein, 3-TM domain, and Bacterial periplasmic substrate-binding proteins: SME97141.1, SME97149.1, SME97158.1, SME97168.1, SMF05547.1, SMF05554.1, SMF05561.1, SMF05574.1, SMF23328.1, SMF23336.1, SMF23341.1, SMF23488.1, SMF55719.1, SMF55725.1, SMF55734.1, SMF58393.1, SMF59694.1, SMF59702.1, SMF63440.1, SMF63428.1, SMF63433.1, SMF63436.1, SMF67930.1, SMF76824.1, SMF76832.1, SMF76841.1, SMF78603.1, SMF81038.1, SMF81043.1, SMF81047.1, SMF81052.1
ABC transporter membrane protein permease protein ArtM/GltK/GlnP/TcyL/YhdX-like, and Solute-binding protein family 3, conserved site: SME97141.1, SME97149.1, SME97158.1, SME97168.1, SMF05547.1, SMF05554.1, SMF05561.1, SMF05574.1, SMF55719.1, SMF55725.1, SMF55734.1, SMF58393.1, SMF59694.1, SMF59702.1, SMF63440.1, SMF63428.1, SMF63433.1, SMF63436.1, SMF81038.1, SMF81043.1, SMF81047.1, SMF81052.1
ABC transporter membrane protein permease protein ArtM/GltK/GlnP/TcyL/YhdX-like, and Ionotropic glutamate receptor, C-terminal: SMF55719.1, SMF55725.1, SMF55734.1, SMF59694.1, SMF59702.1, SMF63440.1, SMF63428.1, SMF63433.1, SMF63436.1, SMF81038.1, SMF81043.1, SMF81047.1, SMF81052.1
ABC transporter membrane protein permease protein ArtM/GltK/GlnP/TcyL/YhdX-like, and Ionotropic glutamate receptor, C-terminal: SMF59694.1, SMF59702.1, SMF81038.1, SMF81043.1, SMF81047.1, SMF81052.1
ABC transporter membrane protein permease protein ArtM/GltK/GlnP/TcyL/YhdX-like, and Bacterial periplasmic substrate-binding proteins: SMF05547.1, SMF05554.1, SMF05561.1, SMF05574.1, SMF58393.1
Specific amino acids and opine-binding periplasmic protein, ABC transporter, and Amino acid ABC transporter, permease protein, 3-TM domain: SMF23328.1, SMF23336.1, SMF23341.1, SMF23488.1, SMF67930.1, SMF76824.1, SMF76832.1, SMF76841.1
Ionotropic glutamate receptor, C-terminal, and ABC transporter membrane protein permease protein ArtM/GltK/GlnP/TcyL/YhdX-like: SME93399.1, SME93415.1, SME93427.1, SME93435.1, SMF57749.1
Mixed, incl. ABC-2 transporter, and HlyD family secretion protein: SMF15930.1, SMF15941.1, SMF15951.1, SMF23633.1, SMF23640.1, SMF45458.1, SMF45466.1, SMF45472.1, SMF49037.1, SMF49045.1, SMF49053.1, SMF49061.1, SMF49068.1, nosZ, SMF49093.1, SMF49100.1, SMF49108.1, SMF59778.1, nodI, SMF69070.1, SMF69080.1, SMF69092.1, SMF69098.1, SMF69111.1, SMF72445.1
Mixed, incl. ABC-2 transporter, and BolA protein: SMF15930.1, SMF15941.1, SMF15951.1, SMF23633.1, SMF23640.1, SMF45458.1, SMF45466.1, SMF45472.1, SMF59778.1, nodI, SMF69070.1, SMF69080.1, SMF69092.1, SMF69098.1, SMF69111.1
Mixed, incl. ABC-2 family transporter protein, and Membrane fusion protein, biotin-lipoyl like domain: SMF69070.1, SMF69080.1, SMF69092.1, SMF69098.1, SMF69111.1
Mixed, incl. ABC-2 type transporter, and BolA protein: SMF23633.1, SMF23640.1, SMF45458.1, SMF45466.1, SMF45472.1, SMF59778.1, nodI
Mixed, incl. Calcium ion binding, and 4Fe-4S binding domain: SMF49045.1, SMF49053.1, SMF49061.1, SMF49068.1, nosZ, SMF49093.1
Mixed, incl. Latent infection - Other responses of Mtb to phagocytosis, and Amide transport: SMF07229.1, SMF07234.1, SMF07244.1, SMF07262.1, SMF07276.1, SMF07298.1, SMF07312.1, SMF07321.1, SMF07331.1, SMF07337.1, SMF07348.1, SMF07370.1, SMF07378.1, SMF15390.1, SMF15397.1, SMF15404.1, SMF15411.1, SMF15780.1, SMF15789.1, SMF15833.1, SMF15845.1, SMF16308.1, SMF17541.1, SMF17558.1, SMF19004.1, SMF19010.1, SMF19016.1, SMF38880.1, SMF38885.1, SMF38933.1, SMF36601.1, SMF49277.1, SMF49347.1, SMF49356.1, SMF49364.1, SMF49374.1, SMF49386.1, SMF70810.1, SMF70817.1, SMF70822.1, SMF70828.1, SMF70834.1, SMF71281.1, SMF76716.1, SMF76725.1, SMF76731.1, SMF76739.1, SMF78052.1, SMF78058.1, SMF78065.1, SMF78072.1, SMF81856.1, SMF81864.1, SMF81870.1, SMF81875.1, SMF81882.1, SMF81893.1, SMF81899.1, SMF81903.1
Mixed, incl. Solute-binding protein family 5, and N-terminal TM domain of oligopeptide transport permease C: SMF15390.1, SMF15397.1, SMF15404.1, SMF15411.1, SMF15780.1, SMF15789.1, SMF15833.1, SMF15845.1, SMF36601.1, SMF49277.1, SMF49347.1, SMF49356.1, SMF49364.1, SMF49374.1, SMF49386.1, SMF70810.1, SMF70817.1, SMF70822.1, SMF70828.1, SMF70834.1, SMF71281.1, SMF76716.1, SMF76725.1, SMF76731.1, SMF76739.1, SMF78052.1, SMF78058.1, SMF78065.1, SMF78072.1, SMF81856.1, SMF81864.1, SMF81870.1, SMF81875.1, SMF81882.1, SMF81893.1, SMF81899.1, SMF81903.1
Mixed, incl. Solute-binding protein family 5, and N-terminal TM domain of oligopeptide transport permease C: SMF15390.1, SMF15397.1, SMF15404.1, SMF15411.1, SMF15780.1, SMF15789.1, SMF15833.1, SMF15845.1, SMF36601.1, SMF49277.1, SMF49347.1, SMF49356.1, SMF49364.1, SMF49374.1, SMF49386.1, SMF70810.1, SMF70817.1, SMF70822.1, SMF70828.1, SMF70834.1, SMF71281.1, SMF76716.1, SMF76725.1, SMF76731.1, SMF76739.1, SMF78052.1, SMF78058.1, SMF78065.1, SMF78072.1
